Amino acid metabolism > biosynthesis > aspartate family > aspartate-derived amino acids > methionine > transsulfuration pathway
Olea europaea, MapMan bin assignment (PLAZA 5.0)

Identifier: 4.1.2.2.6.1
Parent bin: Amino acid metabolism > biosynthesis > aspartate family > aspartate-derived amino acids > methionine
Child terms with annotated genes: Amino acid metabolism > biosynthesis > aspartate family > aspartate-derived amino acids > methionine > transsulfuration pathway > cystathionine gamma-synthase (1); Amino acid metabolism > biosynthesis > aspartate family > aspartate-derived amino acids > methionine > transsulfuration pathway > cystathionine beta-lyase (1)

Amino acid metabolism > biosynthesis > aspartate family > aspartate-derived amino acids > methionine > transsulfuration pathway > cystathionine gamma-synthase (1):
- Oeu000840.3

Amino acid metabolism > biosynthesis > aspartate family > aspartate-derived amino acids > methionine > transsulfuration pathway > cystathionine beta-lyase (1):
Oeu063773.2
